Lipoprotein biosynthesis (signal peptide cleavage) in Reinekea marinisedimentorum

Class: Protein modification. Proteins placed by automatic annotation (unreviewed entries).

Other members. Genes: lspA (BCF53_101223, A0A4R3IB97)
